Heme O biosynthesis in Nannocystis exedens

Class: Porphyrin-containing compound metabolism. Proteins placed by automatic annotation (unreviewed entries).

Sub-pathway: heme O from protoheme
Step 1 of 1: heme o synthase (EC 2.5.1.141). Genes: ctaB (SAMN02745121_01733, A0A1I1VR80)
  heme b + (2E,6E)-farnesyl diphosphate + H2O = Fe(II)-heme o + diphosphate [RHEA:28070]
